A KEGG organism pathway
Organism: Methylophaga pinxianii (Prokaryotes > Bacteria > other Gammaproteobacteria > Methylophaga)
Projected from a reference pathway through KEGG orthologs, so not all of it need apply to this organism.

## Reaction sequence 1
(1) L-Aspartate => 4-Phospho-L-aspartate. ATP + L-Aspartate <=> ADP + 4-Phospho-L-aspartate (R00480, EC 2.7.2.4). Catalysed by aspartate kinase: LGT42_009915, LGT42_011070.
(2) 4-Phospho-L-aspartate => L-Aspartate 4-semialdehyde. L-Aspartate 4-semialdehyde + Orthophosphate + NADP+ <=> 4-Phospho-L-aspartate + NADPH + H+ (R02291, EC 1.2.1.11). Catalysed by aspartate-semialdehyde dehydrogenase: LGT42_007405.
(3) L-Aspartate 4-semialdehyde => (2S,4S)-4-Hydroxy-2,3,4,5-tetrahydrodipicolinate. L-Aspartate 4-semialdehyde + Pyruvate <=> (2S,4S)-4-Hydroxy-2,3,4,5-tetrahydrodipicolinate + H2O (R10147, EC 4.3.3.7). Catalysed by 4-hydroxy-tetrahydrodipicolinate synthase: dapA (LGT42_007660).
(4) (2S,4S)-4-Hydroxy-2,3,4,5-tetrahydrodipicolinate => 2,3,4,5-Tetrahydrodipicolinate. 2,3,4,5-Tetrahydrodipicolinate + NAD+ + H2O <=> (2S,4S)-4-Hydroxy-2,3,4,5-tetrahydrodipicolinate + NADH + H+ (R04198, EC 1.17.1.8). Catalysed by 4-hydroxy-tetrahydrodipicolinate reductase: dapB (LGT42_000340). Alternatively: 2,3,4,5-Tetrahydrodipicolinate + NADP+ + H2O <=> (2S,4S)-4-Hydroxy-2,3,4,5-tetrahydrodipicolinate + NADPH + H+ (R04199, EC 1.17.1.8). Catalysed by 4-hydroxy-tetrahydrodipicolinate reductase: dapB.
(5) 2,3,4,5-Tetrahydrodipicolinate => N-Succinyl-2-L-amino-6-oxoheptanedioate. Succinyl-CoA + 2,3,4,5-Tetrahydrodipicolinate + H2O <=> CoA + N-Succinyl-2-L-amino-6-oxoheptanedioate (R04365, EC 2.3.1.117). Catalysed by 2,3,4,5-tetrahydropyridine-2,6-dicarboxylate N-succinyltransferase: dapD (LGT42_012600).
(6) N-Succinyl-2-L-amino-6-oxoheptanedioate <=> N-Succinyl-LL-2,6-diaminoheptanedioate. N-Succinyl-LL-2,6-diaminoheptanedioate + 2-Oxoglutarate <=> N-Succinyl-2-L-amino-6-oxoheptanedioate + L-Glutamate (R04475, EC 2.6.1.17). Catalysed by acetylornithine/N-succinyldiaminopimelate aminotransferase: LGT42_008445; N-succinyldiaminopimelate aminotransferase: dapC (LGT42_012595).
(7) N-Succinyl-LL-2,6-diaminoheptanedioate => LL-2,6-Diaminoheptanedioate. N-Succinyl-LL-2,6-diaminoheptanedioate + H2O <=> Succinate + LL-2,6-Diaminoheptanedioate (R02734, EC 3.5.1.18). Catalysed by succinyl-diaminopimelate desuccinylase: dapE (LGT42_012610).
(8) LL-2,6-Diaminoheptanedioate <=> meso-2,6-Diaminoheptanedioate (R02735, EC 5.1.1.7). Catalysed by diaminopimelate epimerase: dapF (LGT42_014400).
(9) meso-2,6-Diaminoheptanedioate => L-Lysine. meso-2,6-Diaminoheptanedioate <=> L-Lysine + CO2 (R00451, EC 4.1.1.20). Catalysed by diaminopimelate decarboxylase: lysA (LGT42_014405).

## Further reactions
meso-2,6-Diaminoheptanedioate => UDP-N-acetylmuramoyl-L-alanyl-gamma-D-glutamyl-meso-2,6-diaminopimelate. ATP + UDP-N-acetylmuramoyl-L-alanyl-D-glutamate + meso-2,6-Diaminoheptanedioate <=> ADP + Orthophosphate + UDP-N-acetylmuramoyl-L-alanyl-gamma-D-glutamyl-meso-2,6-diaminopimelate (R02788, EC 6.3.2.13). Catalysed by UDP-N-acetylmuramoyl-L-alanyl-D-glutamate--2,6-diaminopimelate ligase: LGT42_013220.
UDP-N-acetylmuramoyl-L-alanyl-gamma-D-glutamyl-meso-2,6-diaminopimelate => UDP-N-acetylmuramoyl-L-alanyl-D-glutamyl-6-carboxy-L-lysyl-D-alanyl-D-alanine. ATP + UDP-N-acetylmuramoyl-L-alanyl-gamma-D-glutamyl-meso-2,6-diaminopimelate + D-Alanyl-D-alanine <=> ADP + Orthophosphate + UDP-N-acetylmuramoyl-L-alanyl-D-glutamyl-6-carboxy-L-lysyl-D-alanyl-D-alanine (R04617, EC 6.3.2.10). Catalysed by UDP-N-acetylmuramoyl-tripeptide--D-alanyl-D-alanine ligase: LGT42_013215.
L-Homoserine <=> L-Aspartate 4-semialdehyde. L-Homoserine + NAD+ <=> L-Aspartate 4-semialdehyde + NADH + H+ (R01773, EC 1.1.1.3). Catalysed by homoserine dehydrogenase: LGT42_004785.
L-Homoserine <=> L-Aspartate 4-semialdehyde. L-Homoserine + NADP+ <=> L-Aspartate 4-semialdehyde + NADPH + H+ (R01775, EC 1.1.1.3). Catalysed by homoserine dehydrogenase: LGT42_004785.

This pathway is Lysine biosynthesis - Methylophaga pinxianii.
KEGG pathway mpin00300
Class: Metabolism > Amino acid metabolism

## Modules complete in this genome
Lysine biosynthesis, succinyl-DAP pathway, aspartate => lysine (M00016)
